(R)-pantothenate biosynthesis in Xanthomonas populi

Class: Cofactor biosynthesis. Proteins placed by automatic annotation (unreviewed entries).

Sub-pathway: (R)-pantoate from 3-methyl-2-oxobutanoate
Step 1 of 2: 3-methyl-2-oxobutanoate hydroxymethyltransferase (EC 2.1.2.11). Genes: panB (XpopCFBP1817_07480, A0A2S7ESD5)
  (6R)-5,10-methylene-5,6,7,8-tetrahydrofolate + 3-methyl-2-oxobutanoate + H2O = 2-dehydropantoate + (6S)-5,6,7,8-tetrahydrofolate [RHEA:11824]
Step 2 of 2: 2-dehydropantoate 2-reductase (EC 1.1.1.169). Genes: XpopCFBP1817_10125 (A0A2S7EPE9)
  (R)-pantoate + NADP(+) = 2-dehydropantoate + NADPH + H(+) [RHEA:16233]

Sub-pathway: beta-alanine from L-aspartate
Step 1 of 1: aspartate 1-decarboxylase (EC 4.1.1.11). Genes: panD (XpopCFBP1817_07470, A0A2S7ESC8)
  L-aspartate + H(+) = beta-alanine + CO2 [RHEA:19497]

Sub-pathway: (R)-pantothenate from (R)-pantoate and beta-alanine
Step 1 of 1: pantoate--beta-alanine ligase (AMP-forming) (EC 6.3.2.1). Genes: panC (XpopCFBP1817_07475, A0A2S7ESB5)
  (R)-pantoate + beta-alanine + ATP = (R)-pantothenate + AMP + diphosphate + H(+) [RHEA:10912]
